Gluconeogenesis in Frankia casuarinae

Class: Carbohydrate biosynthesis. Proteins placed by automatic annotation (unreviewed entries).

Member: fructose-bisphosphatase (EC 3.1.3.11). Genes: Francci3_3876 (Q2J666)
  beta-D-fructose 1,6-bisphosphate + H2O = beta-D-fructose 6-phosphate + phosphate [RHEA:11064]
Member: pyruvate, water dikinase (EC 2.7.9.2). Genes: Francci3_2013 (Q2JBF5)
  pyruvate + ATP + H2O = phosphoenolpyruvate + AMP + phosphate + 2 H(+) [RHEA:11364]
Member: triose-phosphate isomerase (EC 5.3.1.1). Genes: tpiA (Francci3_1639, Q2JCH7)
  D-glyceraldehyde 3-phosphate = dihydroxyacetone phosphate [RHEA:18585]
Member: pyruvate carboxylase (EC 6.4.1.1). Genes: Francci3_0317 (Q2JG88)
  hydrogencarbonate + pyruvate + ATP = oxaloacetate + ADP + phosphate + H(+) [RHEA:20844]
